# Naldemedine Opioid Antagonist Action Pathway (SMP0126337, PW127930)

Organism: Homo sapiens
Category: Drug Action

## Summary
Naldemedine, also known as Symproic, is an opioid receptor antagonist. It is used to treat opioid-induced constipation (OIC). It is a modified form of Naltrexone to which a side chain has been added to increase molecular weight and polar surface area to restrict the blood-brain barrier transportation. This allows it to antagonize only the peripheral effects of opioid drugs such as constipation. It antagonizes mu-, delta-, and kappa-opioid receptors. The binding of opioid agonists to peripheral mu-opioid receptors slows the transit of feces through the intestine resulting in constipation. By antagonizing mu-opioid receptors, naldemedine inhibits this effect in the GI tract. The most common adverse effects of naldemedine are abdominal pain, diarrhea, nausea, vomiting, and gastroenteritis. This drug is administered as oral tablets only. Naldemedine inhibits the mu-opioid receptor located on neurons in the intestine. This inhibits the exchange of GTP for GDP which is required to activate the G-protein complex. This prevents the Gi subunit of the mu opioid receptor from inhibiting adenylate cyclase, which can therefore continue to catalyze ATP into cAMP. cAMP increases the excitability in spinal cord pain transmission neurons which allows the patient to feel pain rather than the analgesic effects of opioids. The inhibition of Mu-type opioid receptors also prevents the Gi subunit of the mu opioid receptor from activating the inwardly rectifying potassium channel increasing K+ conductance which would cause hyperpolarization. Naldemedine also prevents the gamma subunit of the mu opioid receptor from inhibiting the N-type calcium channels on the neuron. This allows calcium to enter the neuron and depolarize. The inhibition of mu-opioid receptors prevents hyperpolarization in the neuron, allowing it to fire at a normal rate. The neuron is able to depolarize and the high concentration of calcium releases acetylcholine and nitric acid into the neuromuscular junction. Acetylcholine binds to nicotinic acetylcholine receptors on the smooth muscles of the intestines, causing muscle contraction. The nitric oxide diffuses into the myocyte and causes muscle relaxation. The rythmic action of the neurotransmitters creates the peristalsis and the good GI transit.

## Reactions among these elements
1. Adenosine triphosphate => cAMP + Pyrophosphate; catalyst: Adenylate cyclase type 2 (ADCY2), Adenylate cyclase bound to G(s) subunit alpha (ADCY2, GNAS), Adenylyl cyclase complex (ADCY1, ADCY2, ADCY3, ADCY5, ADCY6, ADCY7, ADCY8, ADCY9, ADCY4)
2. Adenosine triphosphate => cAMP; catalyst: Adenylate cyclase type 2 (ADCY2)

## Proteins
Beta-endorphin (POMC, P01189); Adenylate cyclase type 2 (ADCY2, Q08462); Serine/threonine-protein phosphatase PP1-beta catalytic subunit (PPP1CB, P62140); Voltage-dependent L-type calcium channel subunit beta-1 (CACNB1, Q02641); G protein-activated inward rectifier potassium channel 3 (KCNJ9, Q92806); Myosin light chain 3 (MYL3, P08590); Mu-type opioid receptor (OPRM1, P35372); Neuronal acetylcholine receptor subunit beta-2 (CHRNB2, P17787); Neuronal acetylcholine receptor subunit alpha-4 (CHRNA4, P43681); Guanine nucleotide-binding protein G(i) subunit alpha-1 (GNAI1, P63096)

## Genes in the diagram
GNB1, GNG2

## Compounds and other labels in the diagram
Acetylcholine ; Adenosine triphosphate; Calcium; Guanosine triphosphate; Inhibition; Magnesium; Manganese; Nitric oxide; Pyrophosphate; Sodium

## References
PMID 29126136, PMID 31267482, PMID 32648846, PMID 29888241, PMID 35945243, PMID 14702039, PMID 15372022